A KEGG organism pathway
Organism: Halomonas halophila (Prokaryotes > Bacteria > other Gammaproteobacteria > Halomonas)
Genes are placed on KEGG's reference pathway by orthology. The organism may not use every step.

## Reaction sequence 1
1) beta-D-Glucose 6-phosphate => D-Glucono-1,5-lactone 6-phosphate. beta-D-Glucose 6-phosphate + NADP+ <=> D-Glucono-1,5-lactone 6-phosphate + NADPH + H+ (R02736, EC 1.1.1.363, 1.1.1.49). Catalysed by glucose-6-phosphate 1-dehydrogenase: zwf (QWG60_03615). Alternatively: beta-D-Glucose 6-phosphate + NAD+ <=> D-Glucono-1,5-lactone 6-phosphate + NADH + H+ (R10907, EC 1.1.1.363). Catalysed by glucose-6-phosphate 1-dehydrogenase: zwf.
2) D-Glucono-1,5-lactone 6-phosphate => 6-Phospho-D-gluconate. D-Glucono-1,5-lactone 6-phosphate + H2O <=> 6-Phospho-D-gluconate (R02035, EC 3.1.1.31). Catalysed by 6-phosphogluconolactonase: pgl (QWG60_03620).
3) 6-Phospho-D-gluconate => D-Ribulose 5-phosphate. 6-Phospho-D-gluconate + NADP+ <=> D-Ribulose 5-phosphate + CO2 + NADPH + H+ (R01528, EC 1.1.1.44). Catalysed by 6-phosphogluconate dehydrogenase: gnd (QWG60_01950). Alternatively: 6-Phospho-D-gluconate + NAD+ <=> D-Ribulose 5-phosphate + CO2 + NADH + H+ (R10221, EC 1.1.1.343). Catalysed by 6-phosphogluconate dehydrogenase: gnd.
4) D-Ribulose 5-phosphate <=> D-Xylulose 5-phosphate (R01529, EC 5.1.3.1). Catalysed by ribulose-phosphate 3-epimerase: rpe (QWG60_12575).
5) From the product of step 3: D-Ribulose 5-phosphate <=> D-Ribose 5-phosphate. D-Ribose 5-phosphate <=> D-Ribulose 5-phosphate (R01056, EC 5.3.1.6). Catalysed by ribose 5-phosphate isomerase A: rpiA (QWG60_00130).
6) D-Ribose 5-phosphate + D-Xylulose 5-phosphate <=> Sedoheptulose 7-phosphate + D-Glyceraldehyde 3-phosphate. Sedoheptulose 7-phosphate + D-Glyceraldehyde 3-phosphate <=> D-Ribose 5-phosphate + D-Xylulose 5-phosphate (R01641, EC 2.2.1.1). Catalysed by transketolase: tkt (QWG60_01235).
7) Sedoheptulose 7-phosphate + D-Glyceraldehyde 3-phosphate <=> D-Erythrose 4-phosphate + D-Fructose 6-phosphate (R08575, EC 2.2.1.2). Catalysed by transaldolase: tal (QWG60_06620).
8) D-Erythrose 4-phosphate + D-Xylulose 5-phosphate <=> D-Fructose 6-phosphate + D-Glyceraldehyde 3-phosphate. D-Fructose 6-phosphate + D-Glyceraldehyde 3-phosphate <=> D-Erythrose 4-phosphate + D-Xylulose 5-phosphate (R01067, EC 2.2.1.1). Catalysed by transketolase: tkt.
9) D-Fructose 6-phosphate <=> alpha-D-Glucose 6-phosphate. alpha-D-Glucose 6-phosphate <=> D-Fructose 6-phosphate (R13199, EC 5.3.1.9). Catalysed by glucose-6-phosphate isomerase: pgi (QWG60_04105), pgi (QWG60_15885).
10) alpha-D-Glucose 6-phosphate <=> beta-D-Glucose 6-phosphate (R02739, EC 5.3.1.9). Catalysed by glucose-6-phosphate isomerase: pgi.

## Reaction sequence 2
1) beta-D-Glucose 6-phosphate => D-Glucono-1,5-lactone 6-phosphate. Reaction R02736 (zwf), as in step 1 of reaction sequence 1.
2) D-Glucono-1,5-lactone 6-phosphate => 6-Phospho-D-gluconate. Reaction R02035 (pgl), as in step 2 of reaction sequence 1.
3) 6-Phospho-D-gluconate => 2-Dehydro-3-deoxy-6-phospho-D-gluconate. 6-Phospho-D-gluconate <=> 2-Dehydro-3-deoxy-6-phospho-D-gluconate + H2O (R02036, EC 4.2.1.12). Catalysed by phosphogluconate dehydratase: edd (QWG60_03675).
4) 2-Dehydro-3-deoxy-6-phospho-D-gluconate <=> D-Glyceraldehyde 3-phosphate + Pyruvate (R05605, EC 4.1.2.14). Catalysed by 2-dehydro-3-deoxyphosphogluconate aldolase / (4S)-4-hydroxy-2-oxoglutarate aldolase: QWG60_03625.

## Reaction sequence 3 (genes listed for only part of it)
1) D-Ribulose 5-phosphate + Formaldehyde <=> D-arabino-Hex-3-ulose 6-phosphate. Reaction R05338. No gene is listed for this step.
2) D-arabino-Hex-3-ulose 6-phosphate <=> D-Fructose 6-phosphate. Reaction R05339. No gene is listed for this step.
3) D-Fructose 6-phosphate => D-Fructose 1,6-bisphosphate. ATP + D-Fructose 6-phosphate <=> ADP + D-Fructose 1,6-bisphosphate (R00756, EC 2.7.1.11). Catalysed by ATP-dependent phosphofructokinase / diphosphate-dependent phosphofructokinase: QWG60_06855.
4) D-Fructose 1,6-bisphosphate <=> D-Glyceraldehyde 3-phosphate. D-Fructose 1,6-bisphosphate <=> Glycerone phosphate + D-Glyceraldehyde 3-phosphate (R01068, EC 4.1.2.13). Catalysed by fructose-bisphosphate aldolase, class II: fba (QWG60_01200); fructose-bisphosphate aldolase, class I: QWG60_01225.

## Further reactions
- D-Ribose 5-phosphate <=> 5-Phospho-alpha-D-ribose 1-diphosphate. ATP + D-Ribose 5-phosphate <=> AMP + 5-Phospho-alpha-D-ribose 1-diphosphate (R01049, EC 2.7.6.1). Catalysed by ribose-phosphate pyrophosphokinase: QWG60_11335, QWG60_12265.
- 6-Phospho-D-gluconate => 6-Phospho-2-dehydro-D-gluconate. 6-Phospho-D-gluconate + NAD+ <=> 6-Phospho-2-dehydro-D-gluconate + NADH + H+ (R02032, EC 1.1.1.43). Catalysed by phosphogluconate 2-dehydrogenase: QWG60_01160, QWG60_12750.
- 6-Phospho-D-gluconate => 6-Phospho-2-dehydro-D-gluconate. 6-Phospho-D-gluconate + NADP+ <=> 6-Phospho-2-dehydro-D-gluconate + NADPH + H+ (R02034, EC 1.1.1.43). Catalysed by phosphogluconate 2-dehydrogenase: QWG60_01160, QWG60_12750.
- D-Fructose 6-phosphate <=> D-Fructose 1,6-bisphosphate. Diphosphate + D-Fructose 6-phosphate <=> Orthophosphate + D-Fructose 1,6-bisphosphate (R00764, EC 2.7.1.90). Catalysed by ATP-dependent phosphofructokinase / diphosphate-dependent phosphofructokinase: QWG60_06855.
- alpha-D-Glucose 6-phosphate <=> beta-D-Fructose 6-phosphate (R02740, EC 5.3.1.9). Catalysed by glucose-6-phosphate isomerase: pgi.
- D-Gluconic acid => 6-Phospho-D-gluconate. ATP + D-Gluconic acid <=> ADP + 6-Phospho-D-gluconate (R01737, EC 2.7.1.12). Catalysed by gluconokinase: QWG60_12145.
- 2-Keto-D-gluconic acid => 6-Phospho-2-dehydro-D-gluconate. ATP + 2-Keto-D-gluconic acid <=> ADP + 6-Phospho-2-dehydro-D-gluconate (R02658, EC 2.7.1.13). Catalysed by dehydrogluconokinase: QWG60_01165.
- D-Glycerate => 2-Phospho-D-glycerate. D-Glycerate + ATP <=> 2-Phospho-D-glycerate + ADP (R08572, EC 2.7.1.165). Catalysed by glycerate 2-kinase: QWG60_03165.
- D-Glucono-1,5-lactone => D-Gluconic acid. D-Glucono-1,5-lactone + H2O <=> D-Gluconic acid (R01519, EC 3.1.1.17). Catalysed by gluconolactonase: QWG60_02965.
- D-Ribose <=> D-Ribose 5-phosphate. ATP + D-Ribose <=> ADP + D-Ribose 5-phosphate (R01051, EC 2.7.1.15). Catalysed by ribokinase: QWG60_08240.
- alpha-D-Ribose 1-phosphate <=> D-Ribose 5-phosphate (R01057, EC 5.4.2.2, 5.4.2.7). Catalysed by phosphoglucomutase: pgm (QWG60_09175); phosphopentomutase: QWG60_05400; phosphomannomutase / phosphoglucomutase: QWG60_14605.
- 2-Deoxy-D-ribose 1-phosphate <=> 2-Deoxy-D-ribose 5-phosphate (R02749, EC 5.4.2.7). Catalysed by phosphopentomutase: QWG60_05400.
- 2-Deoxy-D-ribose 5-phosphate <=> D-Glyceraldehyde 3-phosphate. 2-Deoxy-D-ribose 5-phosphate <=> D-Glyceraldehyde 3-phosphate + Acetaldehyde (R01066, EC 4.1.2.4). Catalysed by deoxyribose-phosphate aldolase: deoC (QWG60_05410).
- Deoxyribose <=> 2-Deoxy-D-ribose 5-phosphate. 2-Deoxy-D-ribose 5-phosphate + ADP <=> Deoxyribose + ATP (R02750, EC 2.7.1.15). Catalysed by ribokinase: QWG60_08240.
- D-Glucose => D-Glucono-1,5-lactone. D-Glucose + Ubiquinone <=> D-Glucono-1,5-lactone + Ubiquinol (R06620, EC 1.1.5.2). Catalysed by quinoprotein glucose dehydrogenase: QWG60_01480.

This pathway is Pentose phosphate pathway - Halomonas halophila.
KEGG pathway hhao00030
Class: Metabolism > Carbohydrate metabolism

## Modules complete in this genome
- Pentose phosphate pathway (Pentose phosphate cycle) (M00004)
- PRPP biosynthesis, ribose-5P => PRPP (M00005)
- Pentose phosphate pathway, oxidative phase, glucose-6P => ribulose-5P (M00006)
- Pentose phosphate pathway, non-oxidative phase, fructose-6P => ribose-5P (M00007)
- Entner-Doudoroff pathway, glucose-6P => glyceraldehyde-3P + pyruvate (M00008)
